Glyoxylate and dicarboxylate metabolism in Microtetraspora malaysiensis NBRC 100735
Subsystem of EMBL GEMs Microtetraspora malaysiensis NBRC 100735, a genome-scale metabolic model of Microtetraspora malaysiensis NBRC 100735. It holds 3 reactions and 7 genes.
The model file names no subsystems; reactions are grouped by the subsystem or pathway that their identifiers have in BiGG, VMH, KEGG or MetaCyc, so a group may be only a fragment of its pathway.

1. Glycolate oxidase, EC 1.1.3.15
   Glycolate + O2 → Glyoxylate + Hydrogen peroxide  (cytosol)
   Genes: WP_067143707.1 or (WP_067132636.1 and WP_067132640.1 and WP_067132643.1)

2. Glyoxylate oxidase
   Glyoxylate + H2O + NAD+ → 2 H+ + NADH + Oxalate  (cytosol)
   Genes: WP_067140733.1 or WP_067142642.1

3. Glycine oxidase, EC 1.4.3.19, 1.4.3.3
   Glycine + H2O + O2 → Glyoxylate + Hydrogen peroxide + Ammonium  (cytosol)
   Genes: WP_084258781.1

Genes: WP_067140733.1, WP_067142642.1, WP_067143707.1, WP_067132636.1, WP_067132640.1, WP_067132643.1, WP_084258781.1